One subsystem of EMBL GEMs Nafulsella turpanensis ZLM 10, a genome-scale metabolic model of Nafulsella turpanensis ZLM 10: 11 reactions and 14 genes.
The model file names no subsystems; reactions are grouped by the subsystem or pathway that their identifiers have in BiGG, VMH, KEGG or MetaCyc, so a group may be only a fragment of its pathway.

reaction | equation | compartment | EC | gene rule | PMID
Oxoglutarate dehydrogenase (dihydrolipoamide S-succinyltransferase) | CoA + S Succinyldihydrolipoamide -> Succinyl-CoA + Dihydrolipoamide | cytosol | 2.3.1.61 | WP_017731760.1 or WP_017733291.1 | -
Succinyl-CoA synthetase (ADP-forming) | ATP + CoA + Succinate <-> ADP + Phosphate + Succinyl-CoA | cytosol | 6.2.1.5 | WP_017730845.1 and WP_026135847.1 | -
Fumarase | Fumarate + H2O <-> L-Malate | cytosol | 4.2.1.2 | WP_017731091.1 | -
Malate dehydrogenase | L-Malate + NAD+ <-> H+ + NADH + Oxaloacetate | cytosol | 1.1.1.37 | WP_017733810.1 or WP_026135771.1 | -
Citrate synthase | Acetyl-CoA + H2O + Oxaloacetate -> Citrate + CoA + H+ | cytosol | 2.3.3.3 | WP_017729809.1 | -
Aconitase | Citrate <-> Isocitrate | cytosol | 4.2.1.3 | WP_017733462.1 or WP_017733656.1 | -
Aconitase (half-reaction B, Isocitrate hydro-lyase) | Cis-Aconitate + H2O <-> Isocitrate | cytosol | 4.2.1.3 | WP_017733462.1 | -
Isocitrate dehydrogenase (NADP) | Isocitrate + NADP+ <-> 2-Oxoglutarate + CO2 + NADPH | cytosol | 1.1.1.42 | WP_017733404.1 | -
2-Oxogluterate dehydrogenase | 2-Oxoglutarate + CoA + NAD+ -> CO2 + NADH + Succinyl-CoA | cytosol | 2.3.1.61 | WP_017733290.1 and WP_017733291.1 and WP_017733293.1 | -
2 oxoglutarate decarboxylase | 2-Oxoglutarate + H+ -> CO2 + Succinic semialdehyde | cytosol | 4.1.1.71 | WP_017731427.1 | -
Aconitase (half-reaction A, Citrate hydro-lyase) | Citrate <-> Cis-Aconitate + H2O | cytosol | 4.2.1.3 | WP_017733462.1 | -

Subsystem: Citric Acid Cycle